Organism: Campylobacter avium LMG 24591. Proteins placed by automatic annotation (unreviewed entries).

Member: UDP-glucose 4-epimerase (EC 5.1.3.2). Genes: gne (CAV_0406, A0A222MVU1), CAV_0291 (A0A222MW97)
  UDP-alpha-D-glucose = UDP-alpha-D-galactose [RHEA:22168]

Pathway: galactose metabolism (carbohydrate metabolism) in Campylobacter avium LMG 24591.
